PHAs Metabolism in Streptomyces atratus OK008
Subsystem of EMBL GEMs Streptomyces atratus OK008, a genome-scale metabolic model of Streptomyces atratus OK008. It holds 8 reactions and 1 gene.
The model file names no subsystems; reactions are grouped by the subsystem or pathway that their identifiers have in BiGG, VMH, KEGG or MetaCyc, so a group may be only a fragment of its pathway.

1. 3 Hydroxyacyl ACPCoA Transacylase (3HAACOAT120)
   (R)-3-Hydroxydodecanoyl-[acyl-carrier protein] + CoA ⇌ Acyl carrier protein + (R)-3-Hydroxydodecanoyl-CoA  (cytosol)

2. 3 Hydroxyacyl ACPCoA Transacylase (3HAACOAT140)
   (R)-3-Hydroxytetradecanoyl-[acyl-carrier protein] + CoA ⇌ Acyl carrier protein + (R)-3-hydroxytetradecanoyl-coa  (cytosol)

3. 3 Hydroxyacyl ACPCoA Transacylase (3HAACOAT60)
   (R)-3-Hydroxyhexanoyl-[acyl-carrier protein] + CoA ⇌ Acyl carrier protein + (R)-Hydroxyhexanoyl-CoA  (cytosol)

4. 3 Hydroxyacyl ACPCoA Transacylase (3HAACOAT80)
   (R)-3-Hydroxyoctanoyl-[acyl-carrier protein] + CoA ⇌ Acyl carrier protein + (R)-Hydroxyoctanoyl-CoA  (cytosol)

5. 3R  3 Hydroxyacyl CoANADP oxidoreductase (RHACOAR80), EC 1.1.1.36
   3-Oxooctanoyl-CoA + H+ + NADPH ⇌ NADP+ + (R)-Hydroxyoctanoyl-CoA  (cytosol)
   Genes: WP_037690500.1

6. 3R  3 Hydroxyacyl CoANADP oxidoreductase (RHACOAR60), EC 1.1.1.36
   3-Oxohexanoyl-CoA + H+ + NADPH ⇌ NADP+ + (R)-Hydroxyhexanoyl-CoA  (cytosol)
   Genes: WP_037690500.1

7. 3R  3 Hydroxyacyl CoANADP oxidoreductase (RHACOAR140), EC 1.1.1.36
   3-Oxotetradecanoyl-CoA + H+ + NADPH ⇌ NADP+ + (R)-3-hydroxytetradecanoyl-coa  (cytosol)
   Genes: WP_037690500.1

8. R  Hydroxyacyl CoANADP oxidoreductase (RHACOAR120)
   3-Oxododecanoyl-CoA + H+ + NADPH ⇌ NADP+ + (R)-3-Hydroxydodecanoyl-CoA  (cytosol)
   Genes: WP_037690500.1